Fatty acid biosynthesis in Agrobacterium albertimagni AOL15

Class: Lipid metabolism. Proteins placed by automatic annotation (unreviewed entries).

Member: enoyl-[acyl-carrier-protein] reductase (NADH) (EC 1.3.1.9). Genes: QWE_13778 (K2QEA9)
  a 2,3-saturated acyl-[ACP] + NAD(+) = a (2E)-enoyl-[ACP] + NADH + H(+) [RHEA:10240]
Member: beta-ketoacyl-[acyl-carrier-protein] synthase III (EC 2.3.1.180). Genes: fabH (QWE_17633, K2QTI5)
  malonyl-[ACP] + acetyl-CoA + H(+) = 3-oxobutanoyl-[ACP] + CO2 + CoA [RHEA:12080]
Member: 3-hydroxyacyl-[acyl-carrier-protein] dehydratase (EC 4.2.1.59); trans-2-decenoyl-[acyl-carrier-protein] isomerase (EC 5.3.3.14). Genes: fabA (QWE_06338, K2PIG0)
  a (3R)-hydroxyacyl-[ACP] = a (2E)-enoyl-[ACP] + H2O [RHEA:13097]
  (3R)-hydroxydecanoyl-[ACP] = (2E)-decenoyl-[ACP] + H2O [RHEA:41860]
  (2E)-decenoyl-[ACP] = (3Z)-decenoyl-[ACP] [RHEA:23568]
Member: 3-oxoacyl-[acyl-carrier-protein] reductase (EC 1.1.1.100). Genes: QWE_17213 (K2PBV2)
  a (3R)-hydroxyacyl-[ACP] + NADP(+) = a 3-oxoacyl-[ACP] + NADPH + H(+) [RHEA:17397]
Member: beta-ketoacyl-[acyl-carrier-protein] synthase I (EC 2.3.1.41); beta-ketoacyl-[acyl-carrier-protein] synthase II (EC 2.3.1.179). Genes: QWE_17223 (K2Q014)
  a fatty acyl-[ACP] + malonyl-[ACP] + H(+) = a 3-oxoacyl-[ACP] + holo-[ACP] + CO2 [RHEA:22836]
  (9Z)-hexadecenoyl-[ACP] + malonyl-[ACP] + H(+) = 3-oxo-(11Z)-octadecenoyl-[ACP] + holo-[ACP] + CO2 [RHEA:55040]
Other members. Genes: QWE_19253 (K2Q2F4), acpP (QWE_17218, K2Q3R8), QWE_18263 (K2QC16)
